EMBL GEMs Streptomyces tsukubensis F601: Membrane bioenergetics
Organism: Streptomyces tsukubensis F601
4 reactions and 5 genes.
The model file names no subsystems; reactions are grouped by the subsystem or pathway that their identifiers have in BiGG, VMH, KEGG or MetaCyc, so a group may be only a fragment of its pathway.

1. FMN reductase  NADPH dependent (FMNRy)
   FMN + H+ + NADPH => NADP+ + Flavin mononucleotide reduced  (cytosol)

2. Menaquinol oxidase  71 protons (CYTB_B2)
   2 H+ [cytosol] + 0.5 O2 [cytosol] + Menaquinol 7 [cytosol] => H2O [cytosol] + 2 H+ [extracellular space] + Menaquinone 7 [cytosol]
   Genes: WP_077968409.1 and WP_077968411.1

3. NADH dehydrogenase  Menaquinone 7  no proton (NADH4)
   H+ + NADH + Menaquinone 7 => NAD+ + Menaquinol 7  (cytosol)
   Genes: WP_077972680.1

4. Nitrate reductase (NTR3B)
   2 H+ [cytosol] + Nitrate [cytosol] + Menaquinol 7 [cytosol] => H2O [cytosol] + Nitrite [cytosol] + 2 H+ [extracellular space] + Menaquinone 7 [cytosol]
   Genes: WP_077963868.1 and WP_077964404.1

Genes: WP_077968409.1, WP_077968411.1, WP_077972680.1, WP_077963868.1, WP_077964404.1